Organism: Methyloprofundus sedimenti. Proteins placed by automatic annotation (unreviewed entries).

Sub-pathway: L-ectoine from L-aspartate 4-semialdehyde
Step 1 of 3: diaminobutyrate--2-oxoglutarate transaminase (EC 2.6.1.76). Genes: AU255_01530 (A0A1V8M5E0)
  L-2,4-diaminobutanoate + 2-oxoglutarate = L-aspartate 4-semialdehyde + L-glutamate [RHEA:11160]
Step 2 of 3: diaminobutyrate acetyltransferase (EC 2.3.1.178). Genes: ectA (AU255_01535, A0A1V8MAW4)
  L-2,4-diaminobutanoate + acetyl-CoA = (2S)-4-acetamido-2-aminobutanoate + CoA + H(+) [RHEA:16901]
Step 3 of 3: ectoine synthase (EC 4.2.1.108). Genes: ectC (AU255_01525, A0A1V8M4Y0)
  (2S)-4-acetamido-2-aminobutanoate = L-ectoine + H2O [RHEA:17281]

Pathway: ectoine biosynthesis (amine and polyamine biosynthesis) in Methyloprofundus sedimenti.
